# SapurV1A.0033s0530 targets

Organism: Salix purpurea
Source: PlantRegMap
Method: promoter scan with the factor's binding motif, no further support

Genes with the motif in their promoter (199):
SapurV1A.0004s0920 SapurV1A.0024s0480 SapurV1A.0025s0550 SapurV1A.0028s0410 SapurV1A.0031s0130 SapurV1A.0034s0700 SapurV1A.0035s0190 SapurV1A.0041s0560 SapurV1A.0043s0220 SapurV1A.0052s0230 SapurV1A.0061s0080 SapurV1A.0062s0400 SapurV1A.0069s0130 SapurV1A.0070s0350 SapurV1A.0070s0820 SapurV1A.0070s0830 SapurV1A.0078s0190 SapurV1A.0079s0450 SapurV1A.0087s0160 SapurV1A.0089s0600 SapurV1A.0096s0400 SapurV1A.0103s0010 SapurV1A.0106s0090 SapurV1A.0108s0060 SapurV1A.0108s0370
SapurV1A.0111s0340 SapurV1A.0117s0020 SapurV1A.0118s0080 SapurV1A.0122s0600 SapurV1A.0123s0340 SapurV1A.0133s0250 SapurV1A.0133s0270 SapurV1A.0134s0410 SapurV1A.0135s0240 SapurV1A.0137s0150 SapurV1A.0145s0280 SapurV1A.0157s0020 SapurV1A.0163s0070 SapurV1A.0168s0490 SapurV1A.0186s0310 SapurV1A.0186s0430 SapurV1A.0192s0210 SapurV1A.0194s0250 SapurV1A.0195s0280 SapurV1A.0196s0310 SapurV1A.0210s0030 SapurV1A.0217s0050 SapurV1A.0218s0170 SapurV1A.0218s0440 SapurV1A.0223s0330
SapurV1A.0228s0010 SapurV1A.0229s0120 SapurV1A.0231s0050 SapurV1A.0237s0350 SapurV1A.0245s0030 SapurV1A.0249s0140 SapurV1A.0259s0220 SapurV1A.0261s0270 SapurV1A.0266s0550 SapurV1A.0268s0120 SapurV1A.0274s0030 SapurV1A.0289s0120 SapurV1A.0290s0220 SapurV1A.0308s0020 SapurV1A.0309s0060 SapurV1A.0316s0080 SapurV1A.0317s0090 SapurV1A.0326s0110 SapurV1A.0332s0100 SapurV1A.0333s0140 SapurV1A.0344s0240 SapurV1A.0350s0190 SapurV1A.0351s0070 SapurV1A.0354s0210 SapurV1A.0359s0330
SapurV1A.0359s0350 SapurV1A.0370s0080 SapurV1A.0381s0130 SapurV1A.0394s0170 SapurV1A.0394s0190 SapurV1A.0398s0230 SapurV1A.0402s0150 SapurV1A.0410s0110 SapurV1A.0415s0230 SapurV1A.0424s0040 SapurV1A.0429s0270 SapurV1A.0430s0100 SapurV1A.0431s0140 SapurV1A.0439s0230 SapurV1A.0444s0140 SapurV1A.0446s0060 SapurV1A.0447s0150 SapurV1A.0447s0160 SapurV1A.0454s0070 SapurV1A.0476s0030 SapurV1A.0480s0130 SapurV1A.0485s0030 SapurV1A.0517s0060 SapurV1A.0521s0060 SapurV1A.0543s0240
SapurV1A.0557s0030 SapurV1A.0558s0150 SapurV1A.0559s0340 SapurV1A.0573s0220 SapurV1A.0581s0110 SapurV1A.0590s0030 SapurV1A.0603s0160 SapurV1A.0607s0280 SapurV1A.0617s0060 SapurV1A.0633s0010 SapurV1A.0652s0070 SapurV1A.0663s0010 SapurV1A.0669s0060 SapurV1A.0678s0130 SapurV1A.0690s0090 SapurV1A.0696s0020 SapurV1A.0706s0170 SapurV1A.0711s0040 SapurV1A.0739s0040 SapurV1A.0739s0100 SapurV1A.0754s0120 SapurV1A.0761s0030 SapurV1A.0776s0030 SapurV1A.0784s0140 SapurV1A.0808s0060
SapurV1A.0810s0030 SapurV1A.0816s0120 SapurV1A.0835s0010 SapurV1A.0839s0100 SapurV1A.0852s0100 SapurV1A.0866s0010 SapurV1A.0874s0110 SapurV1A.0892s0040 SapurV1A.0915s0100 SapurV1A.0923s0170 SapurV1A.0931s0070 SapurV1A.0932s0120 SapurV1A.0945s0060 SapurV1A.0960s0010 SapurV1A.0970s0090 SapurV1A.0976s0180 SapurV1A.0978s0050 SapurV1A.1000s0100 SapurV1A.1023s0070 SapurV1A.1034s0030 SapurV1A.1061s0060 SapurV1A.1096s0130 SapurV1A.1099s0040 SapurV1A.1099s0080 SapurV1A.1121s0010
SapurV1A.1140s0020 SapurV1A.1145s0060 SapurV1A.1150s0140 SapurV1A.1151s0110 SapurV1A.1154s0060 SapurV1A.1158s0040 SapurV1A.1166s0010 SapurV1A.1176s0160 SapurV1A.1197s0080 SapurV1A.1211s0030 SapurV1A.1340s0040 SapurV1A.1377s0070 SapurV1A.1403s0050 SapurV1A.1403s0070 SapurV1A.1416s0030 SapurV1A.1416s0040 SapurV1A.1416s0050 SapurV1A.1451s0010 SapurV1A.1474s0050 SapurV1A.1529s0060 SapurV1A.1592s0010 SapurV1A.1670s0040 SapurV1A.1713s0030 SapurV1A.1802s0010 SapurV1A.1888s0060
SapurV1A.1939s0050 SapurV1A.2043s0010 SapurV1A.2080s0030 SapurV1A.2094s0010 SapurV1A.2153s0010 SapurV1A.2267s0010 SapurV1A.2318s0010 SapurV1A.2655s0010 SapurV1A.2664s0040 SapurV1A.2713s0010 SapurV1A.2713s0020 SapurV1A.2713s0040 SapurV1A.2954s0020 SapurV1A.3307s0010 SapurV1A.3375s0010 SapurV1A.3706s0010 SapurV1A.3907s0040 SapurV1A.4105s0030 SapurV1A.4164s0010 SapurV1A.4231s0010 SapurV1A.4430s0010 SapurV1A.4481s0010 SapurV1A.4896s0010 SapurV1A.5631s0010
